Myo-inositol biosynthesis in Lentithecium fluviatile CBS 122367

Class: Polyol metabolism. Proteins placed by automatic annotation (unreviewed entries).

Sub-pathway: myo-inositol from D-glucose 6-phosphate
Step 1 of 2: inositol-3-phosphate synthase (EC 5.5.1.4). Genes: K458DRAFT_406262 (A0A6G1ITT4)
  D-glucose 6-phosphate = 1D-myo-inositol 3-phosphate [RHEA:10716]
Step 2 of 2: inositol-phosphate phosphatase (EC 3.1.3.25). Genes: K458DRAFT_415553 (A0A6G1J9Q7), K458DRAFT_415452 (A0A6G1JAD7), K458DRAFT_415013 (A0A6G1JCJ6)
  a myo-inositol phosphate + H2O = myo-inositol + phosphate [RHEA:24056]
